Beta-alanine biosynthesis in Oryza punctata

Class: Amino-acid biosynthesis. Proteins placed by automatic annotation (unreviewed entries).

Other members. Genes: OPUNC02G29480 (A0A0E0K512)
